Pathway: Phosphonate and phosphinate metabolism - Caulobacter henricii
KEGG pathway chq00440
Organism: Caulobacter henricii (Prokaryotes > Bacteria > Alphaproteobacteria > Caulobacter)
Projected from a reference pathway through KEGG orthologs, so not all of it need apply to this organism.
Class: Metabolism > Metabolism of other amino acids

## Reactions
* Phosphonoacetaldehyde => Acetaldehyde. Phosphonoacetaldehyde + H2O <=> Acetaldehyde + Orthophosphate (R00747, EC 3.11.1.1). Catalysed by phosphonoacetaldehyde hydrolase: AQ619_06870.
* alpha-D-Ribose 1,2-cyclic phosphate 5-phosphate => D-Ribose 1,5-bisphosphate. alpha-D-Ribose 1,2-cyclic phosphate 5-phosphate + H2O <=> D-Ribose 1,5-bisphosphate (R10205, EC 3.1.4.55). Catalysed by phosphoribosyl 1,2-cyclic phosphate phosphodiesterase: AQ619_08765.
